Indole alkaloid biosynthesis - Cercospora beticola
KEGG pathway cbet00901
Organism: Cercospora beticola (Eukaryotes > Fungi > Ascomycetes > Dothideomycetes)
Genes are placed on KEGG's reference pathway by orthology. The organism may not use every step.
Class: Metabolism > Biosynthesis of other secondary metabolites

[Reactions]
* L-Tryptophan => Tryptamine. L-Tryptophan <=> Tryptamine + CO2 (R00685, EC 4.1.1.105, 4.1.1.28). Catalysed by aromatic-L-amino-acid/L-tryptophan decarboxylase: CB0940_08778.
* 6,8-Dimethyl-6,7-didehydroergoline => Festuclavine. Festuclavine + NAD+ <=> 6,8-Dimethyl-6,7-didehydroergoline + NADH + H+ (R10163, EC 1.5.1.44). Catalysed by festuclavine dehydrogenase: CB0940_09201.
